# RNA biosynthesis > RNA polymerase II-dependent transcription > transcription co-activation > MEDIATOR complex > head module > component MED17

Organism: Setaria italica
Source: MapMan bin assignment (PLAZA 5.0)

Genes assigned to this bin (1):
- Seita.5G071500

Identifier: 15.3.4.4.1.4
Parent bin: RNA biosynthesis > RNA polymerase II-dependent transcription > transcription co-activation > MEDIATOR complex > head module
